DTTP biosynthesis in Flavihumibacter solisilvae

Class: Pyrimidine metabolism. Proteins placed by automatic annotation (unreviewed entries).

Member: thymidylate synthase (EC 2.1.1.45). Genes: thyA (OI18_18110, A0A0C1LCE9)
  dUMP + (6R)-5,10-methylene-5,6,7,8-tetrahydrofolate = 7,8-dihydrofolate + dTMP [RHEA:12104]
